Regulon: Solyc04g016000.2 targets
Species: Solanum lycopersicum
Database: PlantRegMap
Method: promoter scan with the factor's binding motif, no further support

Genes with the motif in their promoter (388):
Solyc01g066120.1, Solyc10g081990.1, Solyc07g045320.2, Solyc01g006810.2, Solyc04g064470.1, Solyc03g113250.2, Solyc12g096870.1, Solyc01g058340.1, Solyc07g055560.2, Solyc03g123980.2, Solyc00g135260.1, Solyc02g067260.1, Solyc06g036600.1, Solyc10g047550.1, Solyc11g064920.1, Solyc01g015200.1, Solyc01g087370.2, Solyc08g080440.1, Solyc07g043590.2, Solyc02g088650.1, Solyc03g063150.2, Solyc11g062180.1, Solyc05g026310.2, Solyc02g082790.1, Solyc07g052330.1,
Solyc00g125580.1, Solyc04g071110.1, Solyc07g055460.2, Solyc01g088620.2, Solyc07g009550.1, Solyc01g057440.2, Solyc01g099830.2, Solyc10g084170.1, Solyc05g041550.1, Solyc02g087690.1, Solyc02g032280.1, Solyc04g007990.1, Solyc11g008420.1, Solyc02g061620.1, Solyc12g042610.1, Solyc09g065010.2, Solyc08g080200.2, Solyc04g056460.1, Solyc11g068730.1, Solyc02g079760.2, Solyc07g055870.2, Solyc06g084320.1, Solyc03g071650.1, Solyc08g065420.2, Solyc10g012180.1,
Solyc04g079640.2, Solyc10g048000.1, Solyc11g069700.1, Solyc06g051950.2, Solyc05g026280.1, Solyc07g025440.1, Solyc03g083210.2, Solyc11g020840.1, Solyc12g005660.1, Solyc06g069030.2, Solyc02g067690.2, Solyc01g065930.1, Solyc07g065270.1, Solyc11g056590.1, Solyc03g078590.1, Solyc04g076050.2, Solyc07g032490.2, Solyc09g015640.1, Solyc07g009560.1, Solyc06g076940.2, Solyc02g032570.1, Solyc09g082440.1, Solyc03g025200.2, Solyc01g067970.1, Solyc02g061940.2,
Solyc10g077100.1, Solyc06g036580.2, Solyc01g014570.1, Solyc06g035930.1, Solyc05g012230.2, Solyc05g013550.1, Solyc04g058170.1, Solyc01g100500.2, Solyc03g118910.1, Solyc10g045390.1, Solyc08g082420.2, LE25, Solyc04g050420.1, Solyc04g076550.2, Solyc10g047650.1, Solyc11g006390.1, Solyc04g080970.2, Solyc01g067220.1, Solyc06g036510.1, Solyc05g051220.2, Solyc12g056780.1, Solyc08g014160.2, Solyc01g087180.2, Solyc02g022880.1, Solyc02g072400.1,
Solyc04g017830.1, Solyc10g050220.1, Solyc06g065750.1, Solyc12g010450.1, Solyc04g052940.1, Solyc02g082910.2, Solyc02g068110.2, Solyc01g102900.2, nhx4, Solyc09g055870.2, Solyc11g045260.1, Solyc01g058480.1, Solyc07g055400.1, Solyc09g072520.1, Solyc03g063160.1, Solyc03g025950.2, Solyc06g048560.1, Solyc03g123540.2, Solyc11g044710.1, Solyc04g079250.2, Solyc01g047580.1, Solyc07g063900.2, Solyc01g111670.2, Solyc01g010760.2, Solyc12g017420.1,
Solyc12g096430.1, Solyc10g054910.1, Solyc06g065050.1, Solyc12g095830.1, Solyc11g007460.1, Solyc03g063480.2, Solyc12g014010.1, Solyc01g099810.2, Solyc09g031630.1, Solyc12g044330.1, Solyc03g121780.1, Solyc05g023590.1, Solyc11g050910.1, Solyc01g009980.1, Solyc07g054760.1, Solyc05g007810.2, Solyc11g066660.1, Solyc02g092950.2, Solyc11g013060.1, Solyc04g008000.2, Solyc12g035840.1, Solyc00g008570.2, Solyc02g082240.1, Solyc10g018300.1, Solyc02g077850.2,
Solyc09g011080.2, Solyc07g062720.1, Solyc01g104380.2, Solyc09g073010.1, Solyc06g082490.2, Solyc02g005210.2, Solyc01g006680.2, Solyc01g010160.2, Solyc12g096910.1, NPR1, Solyc10g050330.1, Solyc03g121010.2, Solyc01g058560.1, Solyc08g077130.2, Solyc08g068570.2, Solyc03g006350.2, Solyc09g061590.1, AGO4A, Solyc00g112190.2, Solyc07g061780.2, Solyc11g043210.1, Solyc03g083920.1, Solyc04g050280.1, Solyc06g066600.2, Solyc06g074210.2,
Solyc10g012200.1, Solyc12g036340.1, Solyc05g015480.2, CaM2, Solyc02g062130.2, Solyc01g103920.2, Solyc11g043060.1, Solyc01g014130.1, Solyc06g060300.1, Solyc01g008720.1, Solyc02g088970.1, Solyc08g066610.2, Solyc03g113100.2, Solyc08g065990.2, Solyc05g013810.2, Solyc01g066110.1, Solyc02g070690.1, Solyc03g025150.2, Solyc01g066530.1, Solyc02g079100.2, Solyc04g064780.1, Solyc03g115920.2, Solyc02g082390.1, Solyc01g091260.2, Solyc06g050480.1,
Solyc01g066100.1, Solyc04g076500.2, Solyc11g027710.1, Solyc09g072980.2, Solyc12g087830.1, Solyc07g026880.1, Solyc11g068460.1, Solyc00g183550.1, Solyc06g072430.1, Solyc11g016910.1, Solyc01g088610.2, Solyc04g025380.1, Solyc02g070740.1, Solyc06g072330.2, Solyc01g081220.1, Solyc02g088360.1, Solyc04g018240.1, Solyc07g017880.2, Solyc06g009150.1, Solyc08g075930.2, Solyc12g056090.1, Solyc02g080040.2, Solyc01g097120.2, Solyc01g108790.1, Solyc01g097890.2,
Solyc06g050260.1, Solyc11g008700.1, Solyc07g041040.1, Solyc05g026130.2, Solyc05g013260.1, Solyc08g068030.1, Solyc07g021290.1, Solyc09g075470.2, Solyc03g097990.2, Solyc04g011650.2, Solyc07g032620.1, Solyc04g014400.2, Solyc05g055470.2, Solyc03g117160.2, Solyc05g052380.1, Solyc01g017690.1, Solyc12g019190.1, Solyc04g007850.2, Solyc04g011550.2, Solyc08g061850.2, Solyc10g018160.1, Solyc10g079810.1, Solyc09g008220.2, Solyc04g024930.1, Solyc03g007890.2,
Solyc01g096400.2, Solyc01g098070.1, Solyc02g091240.1, Solyc06g069270.1, Solyc05g021070.1, Solyc01g090580.2, Solyc09g075710.1, Solyc02g089400.2, Solyc06g073530.1, Solyc08g044410.1, Solyc12g077390.1, Solyc02g032220.1, Solyc11g069070.1, Solyc04g014460.2, Solyc09g092310.1, Solyc02g081390.2, Solyc07g065960.1, Solyc07g039300.1, Solyc01g094170.2, Solyc11g039770.1, Solyc03g120860.2, Solyc00g017920.1, Solyc01g095380.1, Solyc06g007680.1, Solyc09g007290.2,
Solyc01g011410.1, Solyc05g053520.2, Solyc09g010010.1, Solyc00g023250.1, Solyc10g078520.1, Solyc05g050480.1, Solyc08g005870.1, Solyc12g011120.1, Solyc10g006820.2, Solyc03g120320.1, Solyc12g014470.1, CNX61.0, Solyc09g009480.1, Solyc04g072630.2, Solyc07g009580.1, Solyc04g064790.2, Solyc09g059260.2, Solyc06g005270.1, Solyc06g007320.2, Solyc01g066940.2, Solyc08g067690.1, Solyc08g078510.2, Solyc00g107050.1, Solyc10g077120.1, Solyc09g064760.1,
Solyc04g054190.2, Solyc07g045240.2, Solyc05g052530.1, Solyc03g046190.1, Solyc09g011600.2, Solyc01g017920.1, Solyc00g017900.1, Solyc12g008680.1, Solyc01g106310.2, Solyc03g059320.1, Solyc05g006290.1, Solyc12g019200.1, Solyc11g030680.1, Solyc07g051910.1, Solyc08g016770.2, Solyc01g033980.2, Solyc09g055640.1, Solyc01g021710.1, Solyc03g071680.1, PEPC2, Solyc04g045260.1, Solyc08g079550.1, Solyc10g007460.2, Solyc01g016310.1, Solyc08g062210.2,
Solyc02g087700.2, Solyc04g063230.2, Solyc04g009510.2, Solyc06g035620.2, Solyc12g044860.1, Solyc01g104620.2, Solyc05g008030.1, Solyc09g005430.1, Solyc02g078810.2, Solyc03g097760.2, Solyc12g027780.1, Solyc05g025740.2, Solyc11g045580.1, Solyc01g066210.1, Solyc03g006160.1, Solyc09g061760.1, Solyc10g033560.1, Solyc02g086300.2, Solyc12g087820.1, Solyc08g074820.1, Solyc02g083000.1, Solyc08g074850.1, ERF-J1, Solyc12g011310.1, Solyc10g006870.1,
Solyc10g078930.1, Solyc06g051530.1, Solyc03g120210.1, Solyc02g081400.2, Solyc12g062650.1, Solyc12g027480.1, UBC3, Solyc11g070170.1, Solyc08g016670.2, LUG3, Solyc12g033080.1, Solyc01g016580.1, Solyc03g094140.1, Solyc09g059870.1, Solyc07g020980.1, Solyc03g007510.2, Solyc00g060700.1, Solyc10g018550.1, Solyc01g091270.2, Solyc09g091230.2, Solyc12g056810.1, Solyc11g006540.1, Solyc07g065690.2, Solyc11g006770.1, Solyc01g066090.1,
Solyc01g097200.1, Solyc09g082260.1, Solyc10g050150.1, Solyc06g069490.2, Solyc08g082410.2, Solyc02g067860.2, SQD1, Solyc12g099220.1, Solyc11g010490.1, Solyc02g091130.2, Solyc04g079240.2, Solyc02g061660.1, Solyc08g007620.1
